Phytoene biosynthesis in Prauserella muralis

Class: Carotenoid biosynthesis. Proteins placed by automatic annotation (unreviewed entries).

Other members. Genes: BAY60_33415 (A0A2V4ALD1), BAY60_20570 (A0A2V4B138)
